A KEGG organism pathway
Organism: Providencia zhejiangensis (Prokaryotes > Bacteria > Enterobacteria > Providencia)
The steps and any description are KEGG's general ones. This genome's genes are matched to them by orthology.
Only part of this genome's gene assignments is listed here.

## Genes
- gapA (ACE2AM_09490): glyceraldehyde 3-phosphate dehydrogenase (phosphorylating) [K00134; EC 1.2.1.12]
- sctI (ACE2AM_01090): type III secretion system protein [K22487]

Name of this pathway: Pathogenic Escherichia coli infection - Providencia zhejiangensis
KEGG pathway pzn05130
Class: Human Diseases > Infectious disease: bacterial
